Organism: Pseudonocardia hierapolitana. Proteins placed by automatic annotation (unreviewed entries).

Member: glutamate--cysteine ligase (EC 6.3.2.2). Genes: egtA (FHX44_117613, A0A561T3I4)
  L-cysteine + L-glutamate + ATP = gamma-L-glutamyl-L-cysteine + ADP + phosphate + H(+) [RHEA:13285]
Member: L-histidine N(alpha)-methyltransferase (EC 2.1.1.44). Genes: egtD (FHX44_117610, A0A561T3J4)
  L-histidine + 3 S-adenosyl-L-methionine = hercynine + 3 S-adenosyl-L-homocysteine + 3 H(+) [RHEA:38471]
Member: gamma-glutamyl hercynylcysteine S-oxide synthase (EC 1.14.99.50). Genes: egtB (FHX44_117612, A0A561T3I1)
  gamma-L-glutamyl-L-cysteine + hercynine + O2 = gamma-L-glutamyl-hercynylcysteine S-oxide + H2O [RHEA:42672]
Member: gamma-glutamyl hercynylcysteine S-oxide hydrolase (EC 3.5.1.118). Genes: egtC (FHX44_117611, A0A561T3I0)
  gamma-L-glutamyl-hercynylcysteine S-oxide + H2O = S-(hercyn-2-yl)-L-cysteine S-oxide + L-glutamate [RHEA:42684]

Pathway: ergothioneine biosynthesis (amino-acid biosynthesis) in Pseudonocardia hierapolitana.
